O-glycosylation of TSR domain-containing proteins

Organism: Mus musculus
Source: Reactome R-MMU-5173214; GO: protein O-linked glycosylation via fucose (GO:0036066)

Inferred computationally, by protein orthology, from the curated human pathway; names of forms and residue numbers follow that pathway's proteins.

Evidence (PubMed): 11067851, 22722607, 16464858, 12096136, 17395588, 17395589, 10842357

Part of: O-linked glycosylation

Steps in order:

1. POFUT2 transfers fucose to TSR domain-containing proteins
POFUT2 substrates + GDP-Fuc => O-fuc-proteins + H+ + GDP
Takes place in: endoplasmic reticulum lumen
Enzyme or catalyst: POFUT2 [endoplasmic reticulum membrane], peptide-O-fucosyltransferase activity (EC 2.4.1.221)
Where:
  POFUT2 substrates = any of Adamts7, Adamtsl1, Adamtsl4, SPON1, Adamts5, THBS1, Adamts13, CFP, Adamts10, Adamts12, Adamts15, Adamts17, Adamts19, Adamts20, Adamts6, Adamtsl2, Adamtsl3, Adamtsl5, SBSPON, SEMA5B(1-1151), SPON2, SSPO, THSD1, THSD4, THSD7A, THSD7B, Adamts14, Adamts16, Adamts18, Adamts2, Adamts3, Adamts4, Adamts8, Adamts9, SEMA5A, THBS2, Adamts1
  GDP-Fuc = GDP-beta-L-fucose(2-)
  O-fuc-proteins = any of O-fuc-ADAMTS13 (Adamts13), Adamtsl1 {O-fucosyl-L-serine}, Adamtsl4 {O-fucosyl-L-serine}, O-fuc-ADAMTS5 (Adamts5), O-fuc-ADAMTS7 (Adamts7), O-fuc-THBS1, O-fuc-SPON1 (Spon1), O-fuc-CFP, O-fuc-ADAMTS10 (Adamts10), O-fuc-ADAMTS12 (Adamts12), O-fuc-ADAMTS15 (Adamts15), O-fuc-ADAMTS17 (Adamts17), O-fuc-ADAMTS19 (Adamts19), O-fuc-ADAMTS20 (Adamts20), O-fuc-ADAMTS6 (Adamts6), Adamtsl2 {O-fucosyl-L-serine}, Adamtsl3 {O-fucosyl-L-serine}, Adamtsl5 {O-fucosyl-L-serine}, O-fuc-SBSPON, O-fuc-SEMA5B(1-1151), O-fuc-SPON2 (Spon2), O-fuc-SSPO, O-fuc-THSD1, O-fuc-THSD4, O-fuc-THSD7A, O-fuc-THSD7B, O-fuc-ADAMTS1 (Adamts1), O-fuc-ADAMTS14 (Adamts14), O-fuc-ADAMTS16 (Adamts16), O-fuc-ADAMTS18 (Adamts18), O-fuc-ADAMTS2 (Adamts2), O-fuc-ADAMTS3 (Adamts3), O-fuc-ADAMTS4 (Adamts4), O-fuc-ADAMTS8 (Adamts8), O-fuc-ADAMTS9 (Adamts9), O-fuc-SEMA5A, O-fuc-THBS2
  O-fuc-ADAMTS13 (Adamts13): with O-fucosyl-L-serine
  O-fuc-ADAMTS5 (Adamts5): with O-fucosyl-L-serine
  O-fuc-ADAMTS7 (Adamts7): with O-fucosyl-L-serine
  O-fuc-THBS1: with O-fucosyl-L-serine
  O-fuc-SPON1 (Spon1): with O-fucosyl-L-serine
  O-fuc-CFP: with O-fucosyl-L-serine
  O-fuc-ADAMTS10 (Adamts10): with O-fucosyl-L-serine
  O-fuc-ADAMTS12 (Adamts12): with O-fucosyl-L-serine
  O-fuc-ADAMTS15 (Adamts15): with O-fucosyl-L-serine
  O-fuc-ADAMTS17 (Adamts17): with O-fucosyl-L-serine
  O-fuc-ADAMTS19 (Adamts19): with O-fucosyl-L-serine
  O-fuc-ADAMTS20 (Adamts20): with O-fucosyl-L-serine
  O-fuc-ADAMTS6 (Adamts6): with O-fucosyl-L-serine
  O-fuc-SBSPON: with O-fucosyl-L-serine
  O-fuc-SEMA5B(1-1151): with O-fucosyl-L-serine
  O-fuc-SPON2 (Spon2): with O-fucosyl-L-serine
  O-fuc-SSPO: with O-fucosyl-L-serine
  O-fuc-THSD1: with O-fucosyl-L-serine
  O-fuc-THSD4: with O-fucosyl-L-serine
  O-fuc-THSD7A: with O-fucosyl-L-serine
  O-fuc-THSD7B: with O-fucosyl-L-serine
  O-fuc-ADAMTS1 (Adamts1): with O-fucosyl-L-serine
  O-fuc-ADAMTS14 (Adamts14): with O-fucosyl-L-serine
  O-fuc-ADAMTS16 (Adamts16): with O-fucosyl-L-serine
  O-fuc-ADAMTS18 (Adamts18): with O-fucosyl-L-serine
  O-fuc-ADAMTS2 (Adamts2): with O-fucosyl-L-serine
  O-fuc-ADAMTS3 (Adamts3): with O-fucosyl-L-serine
  O-fuc-ADAMTS4 (Adamts4): with O-fucosyl-L-serine
  O-fuc-ADAMTS8 (Adamts8): with O-fucosyl-L-serine
  O-fuc-ADAMTS9 (Adamts9): with O-fucosyl-L-serine
  O-fuc-SEMA5A: with O-fucosyl-L-serine
  O-fuc-THBS2: with O-fucosyl-L-serine
Evidence (PubMed): 11067851, 22588082, 16464858
Followed by: step 2

2. B3GALTL transfers glucose to O-fucosyl-proteins
O-fuc-proteins + UDP-Glc => UDP + glc-fuc-proteins
Takes place in: endoplasmic reticulum lumen
Enzyme or catalyst: B3glct [endoplasmic reticulum membrane], glycosyltransferase activity (EC 2.4)
Where:
  UDP-Glc = UDP-alpha-D-glucose(2-)
  glc-fuc-proteins = any of glc-fuc-ADAMTS13 (Adamts13), glc-fuc-ADAMTS7 (Adamts7), Adamtsl1 {O-fucosyl-L-serine}, Adamtsl4 {O-fucosyl-L-serine}, glc-fuc-ADAMTS5 (Adamts5), glc-fuc-THBS1, glc-fuc-SPON1 (Spon1), glc-fuc-CFP, glc-fuc-ADAMTS10 (Adamts10), glc-fuc-ADAMTS12 (Adamts12), glc-fuc-ADAMTS15 (Adamts15), glc-fuc-ADAMTS17 (Adamts17), glc-fuc-ADAMTS19 (Adamts19), glc-fuc-ADAMTS20 (Adamts20), glc-fuc-ADAMTS6 (Adamts6), Adamtsl2 {O-fucosyl-L-serine}, Adamtsl3 {O-fucosyl-L-serine}, Adamtsl5 {O-fucosyl-L-serine}, Sbspon {O-fucosyl-L-serine}, glc-fuc-SEMA5B(27-1093), glc-fuc-SPON2 (Spon2), glc-fuc-SSPO, glc-fuc-THSD1, glc-fuc-THSD4, glc-fuc-THSD7A, glc-fuc-THSD7B, glc-fuc-ADAMTS1 (Adamts1), glc-fuc-ADAMTS14 (Adamts14), glc-fuc-ADAMTS16 (Adamts16), glc-fuc-ADAMTS18 (Adamts18), glc-fuc-ADAMTS2 (Adamts2), glc-fuc-ADAMTS3 (Adamts3), glc-fuc-ADAMTS4 (Adamts4), glc-fuc-ADAMTS8 (Adamts8), glc-fuc-ADAMTS9 (Adamts9), glc-fuc-SEMA5A, glc-fuc-THBS2
  glc-fuc-ADAMTS13 (Adamts13): with O-fucosyl-L-serine
  glc-fuc-ADAMTS7 (Adamts7): with O-fucosyl-L-serine
  glc-fuc-ADAMTS5 (Adamts5): with O-fucosyl-L-serine
  glc-fuc-THBS1: with O-fucosyl-L-serine
  glc-fuc-SPON1 (Spon1): with O-fucosyl-L-serine
  glc-fuc-CFP: with O-fucosyl-L-serine
  glc-fuc-ADAMTS10 (Adamts10): with O-fucosyl-L-serine
  glc-fuc-ADAMTS12 (Adamts12): with O-fucosyl-L-serine
  glc-fuc-ADAMTS15 (Adamts15): with O-fucosyl-L-serine
  glc-fuc-ADAMTS17 (Adamts17): with O-fucosyl-L-serine
  glc-fuc-ADAMTS19 (Adamts19): with O-fucosyl-L-serine
  glc-fuc-ADAMTS20 (Adamts20): with O-fucosyl-L-serine
  glc-fuc-ADAMTS6 (Adamts6): with O-fucosyl-L-serine
  glc-fuc-SEMA5B(27-1093): with O-fucosyl-L-serine
  glc-fuc-SPON2 (Spon2): with O-fucosyl-L-serine
  glc-fuc-SSPO: with O-fucosyl-L-serine
  glc-fuc-THSD1: with O-fucosyl-L-serine
  glc-fuc-THSD4: with O-fucosyl-L-serine
  glc-fuc-THSD7A: with O-fucosyl-L-serine
  glc-fuc-THSD7B: with O-fucosyl-L-serine
  glc-fuc-ADAMTS1 (Adamts1): with O-fucosyl-L-serine
  glc-fuc-ADAMTS14 (Adamts14): with O-fucosyl-L-serine
  glc-fuc-ADAMTS16 (Adamts16): with O-fucosyl-L-serine
  glc-fuc-ADAMTS18 (Adamts18): with O-fucosyl-L-serine
  glc-fuc-ADAMTS2 (Adamts2): with O-fucosyl-L-serine
  glc-fuc-ADAMTS3 (Adamts3): with O-fucosyl-L-serine
  glc-fuc-ADAMTS4 (Adamts4): with O-fucosyl-L-serine
  glc-fuc-ADAMTS8 (Adamts8): with O-fucosyl-L-serine
  glc-fuc-ADAMTS9 (Adamts9): with O-fucosyl-L-serine
  glc-fuc-SEMA5A: with O-fucosyl-L-serine
  glc-fuc-THBS2: with O-fucosyl-L-serine
Evidence (PubMed): 23889335, 19796186, 25544610

Participating genes (39): Adamts1, Adamts10, Adamts12, Adamts13, Adamts14, Adamts15, Adamts16, Adamts17, Adamts18, Adamts19, Adamts2, Adamts20, Adamts3, Adamts4, Adamts5, Adamts6, Adamts7, Adamts8, Adamts9, Adamtsl1, Adamtsl2, Adamtsl3, Adamtsl4, Adamtsl5, B3glct, Cfp, Pofut2, Sbspon, Sema5a, Sema5b, Spon1, Spon2, Sspo, Thbs1, Thbs2, Thsd1, Thsd4, Thsd7a, Thsd7b